MapMan bin: Carbohydrate metabolism > nucleotide sugar biosynthesis > nucleotide rhamnose biosynthesis
Species: Erigeron canadensis
Database: MapMan bin assignment (PLAZA 5.0)
Identifier: 3.13.6
Parent bin: Carbohydrate metabolism > nucleotide sugar biosynthesis
Child terms with annotated genes: Carbohydrate metabolism > nucleotide sugar biosynthesis > nucleotide rhamnose biosynthesis > UDP-L-rhamnose synthase (RHM) (3); Carbohydrate metabolism > nucleotide sugar biosynthesis > nucleotide rhamnose biosynthesis > dTDP-rhamnose synthase (NRS-ER) (1)

Carbohydrate metabolism > nucleotide sugar biosynthesis > nucleotide rhamnose biosynthesis > UDP-L-rhamnose synthase (RHM) (3):
- ECA233G3247
- ECA236G1076
- ECA240G2561

Carbohydrate metabolism > nucleotide sugar biosynthesis > nucleotide rhamnose biosynthesis > dTDP-rhamnose synthase (NRS-ER) (1):
- ECA240G0781
